One subsystem of Gut microbiome atlas model msp_0641, a genome-scale metabolic model of unclassified Ruminococcaceae (metagenomic species pangenome msp_0641): 17 reactions.
The model file names no subsystems; reactions are grouped by the subsystem or pathway that their identifiers have in BiGG, VMH, KEGG or MetaCyc, so a group may be only a fragment of its pathway.

1. L-Arginine carboxy-lyase, EC 4.1.1.19
   L-Arginine + H+ -> CO2 + Agmatine  (cytosol)

2. L-Proline:NAD+ 5-oxidoreductase, EC 1.5.1.2
   NAD + L-Proline <-> NADH + H+ + 1-Pyrroline-5-carboxylate  (cytosol)

3. L-Proline:NADP+ 5-oxidoreductase, EC 1.5.1.2
   NADP + L-Proline <-> NADPH + H+ + 1-Pyrroline-5-carboxylate  (cytosol)

4. N2-Acetyl-L-ornithine:2-oxoglutarate aminotransferase, EC 2.6.1.11
   2-Oxoglutarate + N-Acetylornithine <-> L-Glutamate + 2-Acetamido-5-oxopentanoate  (cytosol)

5. ATP:L-glutamate 5-phosphotransferase, EC 2.7.2.11
   ATP + L-Glutamate + H+ <-> ADP + L-Glutamyl 5-phosphate  (cytosol)

6. L-Glutamate-5-semialdehyde:NADP+ 5-oxidoreductase (phosphorylationg), EC 1.2.1.41
   NADP + Phosphate + L-Glutamate5-semialdehyde <-> NADPH + L-Glutamyl 5-phosphate  (cytosol)

7. Acetyl-CoA:L-glutamate N-acetyltransferase, EC 2.3.1.1
   Acetyl-CoA + L-Glutamate -> CoA + H+ + N-Acetyl-L-glutamate  (cytosol)

8. N2-Acetyl-L-ornithine:L-glutamate N-acetyltransferase, EC 2.3.1.35
   L-Glutamate + N-Acetylornithine <-> Ornithine + N-Acetyl-L-glutamate  (cytosol)

9. L-Ornithine carboxy-lyase, EC 4.1.1.17
   Ornithine + H+ -> CO2 + Putrescine  (cytosol)

10. Acetyl-CoA:alkane-alpha,omega-diamine N-acetyltransferase, EC 2.3.1.57
   Acetyl-CoA + Putrescine -> CoA + H+ + N-Acetylputrescine  (cytosol)

11. putrescine:2-oxoglutarate aminotransferase, EC 2.6.1.29, 2.6.1.82
   2-Oxoglutarate + Putrescine <-> L-Glutamate + 4-Aminobutanal  (cytosol)

12. 4-aminobutanal:NAD+ 1-oxidoreductase, EC 1.2.1.19, 1.2.1.3
   H2O + NAD + 4-Aminobutanal -> NADH + 2 H+ + GABA  (cytosol)

13. Carbamoyl-phosphate:L-ornithine carbamoyltransferase, EC 2.1.3.3
   Ornithine + Carbamoylphosphate -> Phosphate + 2 H+ + Citrulline  (cytosol)

14. ATP:N-acetyl-L-glutamate 5-phosphotransferase, EC 2.7.2.8
   ATP + H+ + N-Acetyl-L-glutamate <-> ADP + n-acetylglutamyl-phosphate  (cytosol)

15. N-Acetyl-L-glutamate-5-semialdehyde:NADP+ 5-oxidoreductase, EC 1.2.1.38
   NADP + Phosphate + 2-Acetamido-5-oxopentanoate <-> NADPH + n-acetylglutamyl-phosphate  (cytosol)

16. trans-4-Hydroxy-L-proline:NAD+ 5-oxidoreductase, EC 1.5.1.2, 1.5.1.12
   NAD + trans-4-Hydroxy-L-proline <-> NADH + H+ + 3-Hydroxy-L-1-pyrroline-5-carboxylate  (cytosol)

17. trans-4-Hydroxy-L-proline:NADP+ 5-oxidoreductase, EC 1.5.1.2, 1.5.1.12
   NADP + trans-4-Hydroxy-L-proline <-> NADPH + H+ + 3-Hydroxy-L-1-pyrroline-5-carboxylate  (cytosol)

Subsystem: Arginine and proline metabolism